# Basal cell carcinoma - Carlito syrichta (Philippine tarsier)
KEGG pathway csyr05217
Organism: Carlito syrichta (Philippine tarsier) (Eukaryotes > Animals > Mammals > Primates)
Projected from a reference pathway through KEGG orthologs, so not all of it need apply to this organism.
Class: Human Diseases > Cancer: specific types

Interactions and regulation (reference wiring, genes placed by orthology)
TP53 has lost its interaction with CDKN1A, 103266579 [GADD45], BAX, BAK1, DDB2 and POLK.
SMO activates SUFU.
SUFU has lost its interaction with GLI1/GLI3/103268188 [GLI2].
GLI1/GLI3/103268188 [GLI2] induces expression of BMP2/BMP4, HHIP, GLI1, PTCH1/PTCH2 and WNT2B group (WNT2B, WNT2, WNT3A, WNT4, WNT5B, WNT5A, WNT6, WNT7A, WNT7B, WNT8A, WNT9A, WNT9B, WNT10A, WNT10B, WNT11, WNT16, WNT1).
WNT2B group activates FZD3 group (FZD3, FZD4, FZD6, FZD7, FZD9, FZD10, 103257061 [FZD1_7], 103262031 [FZD1_7]).
FZD3 group activates DVL2/DVL3/103250886 [DVL].
DVL2/DVL3/103250886 [DVL] inhibits GSK3B.
GSK3B inhibits CTNNB1.
CTNNB1 activates TCF7 group (TCF7, TCF7L2, LEF1, 103266761 [TCF7L1]).
KIF7 binds SUFU.

Genes
WNT2B (103257117): protein Wnt-2b [K00182]
WNT2 (103264112): protein Wnt-2 [K00182]
WNT3A (103263952): protein Wnt-3a [K00312]
WNT4 (103265025): protein Wnt-4 [K00408]
WNT5B (103262227): protein Wnt-5b [K00444]
WNT5A (103270844): protein Wnt-5a [K00444]
WNT6 (103261268): protein Wnt-6 [K00445]
WNT7A (103249204): LOW QUALITY PROTEIN: protein Wnt-7a [K00572]
WNT7B (103271330): protein Wnt-7b [K00572]
WNT8A (103261699): protein Wnt-8a [K00714]
WNT9A (103263950): protein Wnt-9a [K01064]
WNT9B (103266311): protein Wnt-9b [K01064]
WNT10A (103261269): protein Wnt-10a [K01357]
WNT10B (103273455): protein Wnt-10b [K01357]
WNT11 (103260166): protein Wnt-11 [K01384]
WNT16 (103266254): protein Wnt-16 [K01558]
APC (103263000): adenomatous polyposis coli protein isoform X2 [K02085]
CTNNB1 (103258755): catenin beta-1 isoform X1 [K02105]
AXIN1 (103270394): axin-1 [K02157]
BAX (103256231): apoptosis regulator BAX isoform X1 [K02159]
FZD3 (103272217): frizzled-3 [K02329]
103250886: segment polarity protein dishevelled [K02353]
DVL2 (103263236): segment polarity protein dishevelled homolog DVL-2 isoform X1 [K02353]
DVL3 (103273282): segment polarity protein dishevelled homolog DVL-3 isoform X1 [K02353]
FZD4 (103269658): frizzled-4 [K02354]
FZD6 (103254909): frizzled-6 isoform X1 [K02376]
103257061: frizzled 1/7 [K02432]
103262031: frizzled 1/7 [K02432]
FZD7 (103267611): frizzled-7 [K02432]
TCF7 (103268315): transcription factor 7 isoform X4 [K02620]
FZD9 (103269630): frizzled-9 [K02842]
FZD10 (103271891): frizzled-10 [K02842]
GSK3B (103258382): glycogen synthase kinase-3 beta [K03083; EC 2.7.11.26]
WNT1 (103273454): proto-oncogene Wnt-1 [K03209]
POLK (103253831): DNA polymerase kappa [K03511; EC 2.7.7.7]
AXIN2 (103252794): axin-2 [K04385]
103266579: growth arrest and DNA damage-inducible protein GADD45 alpha-like [K04402]
TP53 (103264637): cellular tumor antigen p53 [K04451]
103266761: transcription factor 7-like 1 [K04490]
TCF7L2 (103256089): transcription factor 7-like 2 isoform X3 [K04491]
LEF1 (103252452): lymphoid enhancer-binding factor 1 isoform X2 [K04492]
BMP4 (103251761): bone morphogenetic protein 4 isoform X2 [K04662]
PTCH1 (103260565): patched 1 [K06225]
SMO (103265965): smoothened [K06226]
SUFU (103252562): suppressor of fused [K06229]
GLI3 (103275351): LOW QUALITY PROTEIN: transcriptional activator GLI3 [K06230]
HHIP (103254525): hedgehog interacting protein [K06231]
CDKN1A (103266974): cyclin-dependent kinase inhibitor 1 [K06625]
DDB2 (103261208): DNA damage-binding protein 2 isoform X1 [K10140]
PTCH2 (103270114): patched 2 [K11101]
BAK1 (103262464): bcl-2 homologous antagonist/killer [K14021]
GLI1 (103263170): LOW QUALITY PROTEIN: zinc finger protein GLI1 [K16797]
103268188: zinc finger protein GLI2 [K16798]
KIF7 (103273203): kinesin-like protein KIF7 [K18806]
BMP2 (103269536): bone morphogenetic protein 2 [K21283]
